Regulon: Achn128751 targets
Species: Actinidia chinensis
Database: PlantRegMap
Method: promoter scan with the factor's binding motif, no further support

Genes with the motif in their promoter (734):
Achn096361, Achn371501, Achn030001, Achn219031, Achn326201, Achn358331, Achn203201, Achn135781, Achn131671, Achn051481, Achn227151, Achn263741, Achn004931, Achn000461, Achn377751, Achn050621, Achn339381, Achn034491, Achn006721, Achn212071, Achn238241, Achn170001, Achn363031, Achn172061, Achn124601,
Achn132761, Achn266031, Achn244591, Achn364291, Achn062391, Achn267561, Achn034851, Achn383201, Achn321501, Achn349541, Achn112641, Achn226281, Achn354061, Achn178061, Achn077161, Achn258471, Achn243291, Achn238131, Achn382241, Achn250811, Achn191991, Achn271711, Achn333751, Achn155131, Achn295001,
Achn313041, Achn174891, Achn264101, Achn226661, Achn006451, Achn388301, Achn094671, Achn098061, Achn285351, Achn251611, Achn139771, Achn232801, Achn078741, Achn253551, Achn296851, Achn274931, Achn221971, Achn052461, Achn121131, Achn310701, Achn072951, Achn283951, Achn084251, Achn387971, Achn239811,
Achn384031, Achn168261, Achn245951, Achn322601, Achn255951, Achn175901, Achn227791, Achn058491, Achn092211, Achn211121, Achn063411, Achn032881, Achn030101, Achn052501, Achn366491, Achn026691, Achn122581, Achn242261, Achn174201, Achn032591, Achn356741, Achn007471, Achn377931, Achn148211, Achn203601,
Achn123971, Achn224071, Achn293161, Achn289761, Achn029601, Achn036631, Achn173761, Achn010321, Achn354141, Achn038001, Achn056051, Achn168641, Achn315701, Achn131771, Achn385841, Achn352181, Achn202471, Achn172401, Achn066551, Achn088561, Achn264371, Achn214861, Achn387171, Achn158391, Achn353161,
Achn097761, Achn327021, Achn331561, Achn281361, Achn180871, Achn057671, Achn269011, Achn072591, Achn010521, Achn041191, Achn228001, Achn130741, Achn299861, Achn388671, Achn019061, Achn234761, Achn338711, Achn221661, Achn177731, Achn047731, Achn165011, Achn318911, Achn042761, Achn027551, Achn056391,
Achn384621, Achn221371, Achn277981, Achn148361, Achn297661, Achn075961, Achn117571, Achn234901, Achn197801, Achn028021, Achn044131, Achn036411, Achn223651, Achn326941, Achn230821, Achn070831, Achn361121, Achn283271, Achn236571, Achn170991, Achn093791, Achn140861, Achn073871, Achn034741, Achn301671,
Achn126891, Achn328281, Achn265471, Achn162191, Achn130351, Achn212731, Achn197811, Achn206331, Achn024321, Achn248981, Achn292931, Achn370031, Achn335491, Achn036021, Achn062881, Achn039491, Achn010411, Achn266841, Achn179741, Achn036421, Achn207651, Achn070841, Achn246411, Achn283701, Achn350501,
Achn083891, Achn030261, Achn160601, Achn319731, Achn011411, Achn314501, Achn166021, Achn102591, Achn055981, Achn132001, Achn191091, Achn308491, Achn126691, Achn373401, Achn186651, Achn389111, Achn385081, Achn182281, Achn076431, Achn001971, Achn124481, Achn198701, Achn017571, Achn159401, Achn025441,
Achn340831, Achn325051, Achn366961, Achn391001, Achn175551, Achn287271, Achn081361, Achn318291, Achn067771, Achn119671, Achn202941, Achn234331, Achn056851, Achn267181, Achn143461, Achn353881, Achn245591, Achn120531, Achn252651, Achn222891, Achn049481, Achn336431, Achn281331, Achn016171, Achn343561,
Achn014581, Achn289161, Achn324541, Achn230991, Achn283821, Achn177361, Achn037021, Achn271931, Achn012911, Achn359731, Achn075841, Achn307501, Achn311241, Achn311761, Achn202201, Achn094481, Achn196721, Achn067141, Achn008951, Achn307331, Achn057651, Achn250581, Achn339961, Achn127501, Achn365581,
Achn001451, Achn389481, Achn031301, Achn329191, Achn327111, Achn197391, Achn375191, Achn321471, Achn214471, Achn082661, Achn111701, Achn098411, Achn043701, Achn182631, Achn270391, Achn268751, Achn028761, Achn028321, Achn157721, Achn373391, Achn204771, Achn094011, Achn349201, Achn085891, Achn056601,
Achn216001, Achn046711, Achn006861, Achn083921, Achn046901, Achn003931, Achn263161, Achn016691, Achn057701, Achn096131, Achn018581, Achn376301, Achn041941, Achn320691, Achn188771, Achn345621, Achn048261, Achn146961, Achn370821, Achn339331, Achn314511, Achn337321, Achn127891, Achn020061, Achn115551,
Achn216611, Achn023091, Achn086131, Achn250751, Achn058741, Achn319961, Achn338721, Achn004901, Achn355501, Achn147781, Achn055851, Achn179861, Achn150351, Achn040791, Achn121301, Achn083451, Achn178001, Achn180671, Achn347321, Achn383061, Achn197111, Achn192791, Achn236501, Achn174301, Achn244511,
Achn289131, Achn043121, Achn006821, Achn104781, Achn009721, Achn183901, Achn217471, Achn306381, Achn177341, Achn153881, Achn223011, Achn316261, Achn169391, Achn175531, Achn230501, Achn178221, Achn316451, Achn091361, Achn226171, Achn294341, Achn084151, Achn059581, Achn248991, Achn042231, Achn006841,
Achn151381, Achn201641, Achn079871, Achn113901, Achn310441, Achn014341, Achn364351, Achn335591, Achn119251, Achn138821, Achn174871, Achn014001, Achn212021, Achn141371, Achn033441, Achn020501, Achn007161, Achn006551, Achn094701, Achn244381, Achn041401, Achn378951, Achn335471, Achn293771, Achn115571,
Achn105481, Achn222231, Achn389961, Achn259741, Achn230011, Achn065591, Achn248541, Achn363991, Achn309891, Achn199871, Achn143551, Achn134421, Achn248241, Achn196261, Achn123321, Achn084771, Achn171721, Achn154561, Achn216371, Achn200621, Achn238581, Achn242081, Achn386421, Achn113331, Achn146811,
Achn171731, Achn387841, Achn287691, Achn301931, Achn196461, Achn345261, Achn097091, Achn160231, Achn021641, Achn208601, Achn351601, Achn380311, Achn174371, Achn305301, Achn283781, Achn309921, Achn049251, Achn105001, Achn189401, Achn176311, Achn148621, Achn060441, Achn150721, Achn162131, Achn390981,
Achn025181, Achn047391, Achn013751, Achn344791, Achn232061, Achn151321, Achn117091, Achn008451, Achn319841, Achn318891, Achn047671, Achn075051, Achn172111, Achn189381, Achn161601, Achn084371, Achn378631, Achn056761, Achn308401, Achn229721, Achn215521, Achn296061, Achn220311, Achn271801, Achn055781,
Achn219861, Achn075381, Achn000031, Achn140821, Achn184011, Achn088401, Achn107801, Achn311191, Achn308571, Achn265631, Achn196591, Achn219901, Achn329891, Achn048821, Achn167221, Achn209791, Achn382881, Achn202711, Achn278291, Achn347211, Achn178361, Achn336151, Achn226971, Achn168281, Achn348571,
Achn064801, Achn329111, Achn233741, Achn009731, Achn018941, Achn364381, Achn275081, Achn358391, Achn051291, Achn062751, Achn020091, Achn296951, Achn144391, Achn169911, Achn259071, Achn324591, Achn154191, Achn357221, Achn105201, Achn043461, Achn193081, Achn248361, Achn141491, Achn384121, Achn086011,
Achn225451, Achn321051, Achn119021, Achn082361, Achn359241, Achn181351, Achn190681, Achn355901, Achn303391, Achn090481, Achn110731, Achn078381, Achn168631, Achn065191, Achn037451, Achn366151, Achn307271, Achn072751, Achn323931, Achn139921, Achn091951, Achn223411, Achn300151, Achn298031, Achn092821,
Achn005431, Achn272261, Achn300301, Achn324201, Achn309211, Achn131891, Achn115881, Achn048471, Achn059411, Achn001771, Achn269951, Achn324451, Achn211961, Achn135361, Achn335641, Achn247521, Achn367061, Achn126401, Achn229961, Achn219851, Achn278741, Achn178721, Achn255391, Achn239701, Achn348401,
Achn123921, Achn181861, Achn173001, Achn039031, Achn046521, Achn040331, Achn335841, Achn247181, Achn128081, Achn203971, Achn003011, Achn250191, Achn252291, Achn065001, Achn222481, Achn218151, Achn052551, Achn149231, Achn331781, Achn275421, Achn182371, Achn115281, Achn249051, Achn177041, Achn375461,
Achn233331, Achn257461, Achn194171, Achn233241, Achn024701, Achn115141, Achn039701, Achn117001, Achn074161, Achn296791, Achn023111, Achn206561, Achn175281, Achn070131, Achn026091, Achn342811, Achn031121, Achn286761, Achn337201, Achn302071, Achn041851, Achn074741, Achn010251, Achn075781, Achn326761,
Achn114301, Achn087801, Achn037521, Achn183761, Achn254211, Achn318201, Achn047011, Achn109211, Achn239711, Achn127031, Achn028771, Achn341421, Achn240261, Achn270411, Achn169121, Achn095541, Achn059101, Achn179021, Achn322801, Achn356171, Achn061921, Achn227811, Achn109181, Achn236391, Achn022341,
Achn014991, Achn199031, Achn115701, Achn114371, Achn323461, Achn244401, Achn052271, Achn010501, Achn221681, Achn204841, Achn246921, Achn267111, Achn009681, Achn170081, Achn376391, Achn248651, Achn266851, Achn078161, Achn282231, Achn370001, Achn262621, Achn068181, Achn125101, Achn390651, Achn304981,
Achn285671, Achn338031, Achn124451, Achn253511, Achn114041, Achn083981, Achn228921, Achn098711, Achn350901, Achn363621, Achn306511, Achn146351, Achn076891, Achn066141, Achn367551, Achn228401, Achn070431, Achn387951, Achn172461, Achn005851, Achn334071, Achn054531, Achn166411, Achn013161, Achn304501,
Achn062241, Achn048561, Achn299381, Achn334941, Achn319801, Achn067731, Achn259791, Achn133431, Achn015541, Achn106461, Achn133001, Achn024631, Achn259431, Achn369401, Achn000281, Achn005981, Achn283161, Achn268271, Achn066611, Achn238361, Achn053051, Achn389161, Achn049051, Achn360631, Achn243561,
Achn062571, Achn080001, Achn279671, Achn373291, Achn163421, Achn036131, Achn357171, Achn158281, Achn309671
